# Cytoskeleton organisation > microtubular network > Kinesin microtubule-based motor protein activities > motor protein (Kinesin-12)

Organism: Chenopodium quinoa
Source: MapMan bin assignment (MapMan store resource 546)

Genes assigned to this bin (6):
- aur62040671-ra
- aur62018516-ra
- aur62015938-ra
- aur62011421-ra
- aur62016639-ra
- aur62020903-ra

Identifier: 20.1.3.10
Parent bin: Cytoskeleton organisation > microtubular network > Kinesin microtubule-based motor protein activities
